Riboflavin biosynthesis in Limnobaculum zhutongyuii

Class: Cofactor biosynthesis. Proteins placed by automatic annotation (unreviewed entries).

Sub-pathway: 2-hydroxy-3-oxobutyl phosphate from D-ribulose 5-phosphate
Step 1 of 1: 3,4-dihydroxy-2-butanone-4-phosphate synthase (EC 4.1.99.12). Genes: ribB (EKN56_15490, A0A411WN84)
  D-ribulose 5-phosphate = (2S)-2-hydroxy-3-oxobutyl phosphate + formate + H(+) [RHEA:18457]

Sub-pathway: 5-amino-6-(D-ribitylamino)uracil from GTP
Step 1 of 4: GTP cyclohydrolase II (EC 3.5.4.25). Genes: ribA (EKN56_07110, A0A411WJ07)
  GTP + 4 H2O = 2,5-diamino-6-hydroxy-4-(5-phosphoribosylamino)-pyrimidine + formate + 2 phosphate + 3 H(+) [RHEA:23704]
Step 2 of 4: diaminohydroxyphosphoribosylaminopyrimidine deaminase (EC 3.5.4.26); 5-amino-6-(5-phosphoribosylamino)uracil reductase (EC 1.1.1.193). Genes: ribD (EKN56_04490, A0A411WHF2)
  2,5-diamino-6-hydroxy-4-(5-phosphoribosylamino)-pyrimidine + H2O + H(+) = 5-amino-6-(5-phospho-D-ribosylamino)uracil + NH4(+) [RHEA:21868]
  5-amino-6-(5-phospho-D-ribitylamino)uracil + NADP(+) = 5-amino-6-(5-phospho-D-ribosylamino)uracil + NADPH + H(+) [RHEA:17845]

Sub-pathway: riboflavin from 2-hydroxy-3-oxobutyl phosphate and 5-amino-6-(D-ribitylamino)uracil
Step 1 of 2: 6,7-dimethyl-8-ribityllumazine synthase (EC 2.5.1.78). Genes: ribH (EKN56_04495, A0A411WHF0)
  (2S)-2-hydroxy-3-oxobutyl phosphate + 5-amino-6-(D-ribitylamino)uracil = 6,7-dimethyl-8-(1-D-ribityl)lumazine + phosphate + 2 H2O + H(+) [RHEA:26152]
Step 2 of 2: riboflavin synthase (EC 2.5.1.9). Genes: EKN56_08230 (A0A411WJL0)
  2 6,7-dimethyl-8-(1-D-ribityl)lumazine + H(+) = 5-amino-6-(D-ribitylamino)uracil + riboflavin [RHEA:20772]
